Pathways of neurodegeneration - multiple diseases - Nyctereutes procyonoides (raccoon dog) (part 1 of 2)
KEGG pathway npo05022
Organism: Nyctereutes procyonoides (raccoon dog) (Eukaryotes > Animals > Mammals > Carnivora)
Projected from a reference pathway through KEGG orthologs, so not all of it need apply to this organism.
Class: Human Diseases > Neurodegenerative disease

Neurodegeneration is generally defined as progressive, irreversible loss of neurons, which may affect either the peripheral or central nervous system (CNS). Neurodegenerative diseases (NDs) include highly debilitating illnesses, such as Alzheimer (AD), Parkinson disease (PD), amyotrophic lateral sclerosis, Huntington disease, spinocerebellar ataxias, and prion diseases (PrD). The hallmark event, which is thought to be at the root of these diseases, is the progressive accumulation of misfolded protein aggregates. Major basic processes include abnormal protein dynamics due to deficiency of the ubiquitin-proteosome-autophagy system, oxidative stress and free radical formation, endoplasmic reticulum stress, mitochondrial dysfunction and (secondary) disruptions of axonal transport.

[Interactions and regulation (reference wiring, genes placed by orthology)]
  Protein binds UBA52 group (UBA52, RPS27A, UBB, 129508717 [RP-L40e], 129508005 [RP-S27Ae], 129518532 [RP-S27Ae], 129520671 [RP-S27Ae]).
  PRNP inhibits the complex of PSMA6 group (PSMA6, PSMA2, PSMA4, PSMA8, PSMA7, PSMA5, PSMA1, PSMA3, PSMB6, PSMB7, PSMB3, PSMB2, PSMB5, PSMB1, PSMB4, 129514759 [PSMA6], 129516087 [PSMA7], 129508657 [PSMA1], 129494563 [PSMA1], 129494788 [PSMA1], 129496326 [PSMA1], 129496698 [PSMA1], 129504199 [PSMA1], 129498861 [PSMA1], 129499236 [PSMA1], 129515388 [PSMA1], 129515397 [PSMA1], 129516469 [PSMA1], 129518477 [PSMA1], 129501655 [PSMA3], 129519536 [PSMA3], 129515093 [PSMA3]) + PSMC2 group (PSMC2, PSMC1, PSMC4, PSMC6, PSMC3, PSMC5, PSMD2, PSMD1, PSMD3, PSMD9, PSMD12, PSMD11, PSMD6, PSMD7, PSMD13, PSMD4, PSMD14, PSMD8, ADRM1, SEM1, 129512868 [PSMD12], 129504638 [SHFM1]).
  SOD1 inhibits the complex of PSMA6 group + PSMC2 group.
  SNCA inhibits the complex of PSMA6 group + PSMC2 group.
  Amyloid beta protein 40/Amyloid beta protein 42 inhibits the complex of PSMA6 group + PSMC2 group.
  HTT inhibits the complex of PSMA6 group + PSMC2 group.
  TARDBP indirectly activates PSMA6 group.
  Amyloid beta protein 40/Amyloid beta protein 42 activates CHRM1/CHRM3/CHRM5 and GRIN1 group (GRIN1, GRIN2A, GRIN2B, GRIN2C, GRIN2D).
  Amyloid beta protein 40/Amyloid beta protein 42 indirectly activates GRM5.
  CHRM1/CHRM3/CHRM5 activates GNAQ.
  GNAQ activates PLCB1 group (PLCB1, PLCB2, PLCB4, PLCB3, PLCG1).
  PLCB1 group activates Diacylglycerol and D-myo-Inositol 1,4,5-trisphosphate.
  Diacylglycerol activates PRKCA/PRKCB/PRKCG.
  PRKCA/PRKCB/PRKCG inhibits TRPC3.
  D-myo-Inositol 1,4,5-trisphosphate activates ITPR1/ITPR2/ITPR3.
  GRM5 activates GNAQ.
  Acetylcholine activates CHRM1/CHRM3/CHRM5.
  SPTBN2 inhibits GRM1 by phosphorylation.
  GRM1 activates GNAQ.
  UBE2L3 group (UBE2L3, UBE2L6, 129509257 [UBE2L3], 129502499 [UBE2L3]) binds UBA52 group.
  PRNP indirectly activates GRIN1 group.
  PSEN1/PSEN2 activates ITPR1/ITPR2/ITPR3 and RYR1/RYR2/RYR3.
  VAPB inhibits ATF6.
  ATF6 induces expression of DDIT3, HSPA5 and XBP1.
  UBA1/UBA7 binds UBA52 group.
  L-Glutamate activates GRM5, GRIN1 group and GRIA1 group (GRIA1, GRIA2, GRIA3, GRIA4).
  PDYN activates GRIN1 group.
  HTT has lost its interaction with DLG4.
  DLG4 activates GRIN1 group.
  PRKN activates PLCB1 group.
  HTT activates ITPR1/ITPR2/ITPR3.
  ATXN2/ATXN2L/ATXN3 activates ITPR1/ITPR2/ITPR3.
  Calcium cation activates CALM1 group (CALM1, CALML6, CALML4, CALM3, CALM2, CALML5, 129513685 [CALM]).
  CALM1 group activates PPP3CC group (PPP3CC, PPP3CB, PPP3CA, PPP3R2, PPP3R1).
  PPP3CC group activates BAD by dephosphorylation.
  BAD indirectly activates 129502969 [CYC] group (129502969 [CYC], 129506647 [CYC], 129515281 [CYC], 129518214 [CYC]).
  129502969 [CYC] group activates CASP9.
  CASP9 activates CASP3.
  SOD1 inhibits HSPA5.
  HSPA5 inhibits ATF6, ERN1 and EIF2AK3.
  ERN1 activates XBP1 and TRAF2.
  TRAF2 activates MAP3K5 and 129497876 [CASP12].
  MAP3K5 activates MAP2K7.
  MAP2K7 activates MAPK9/MAPK10/MAPK8 by phosphorylation.
  XBP1 induces expression of DDIT3.
  EIF2AK3 activates EIF2S1.
  EIF2S1 activates ATF4.
  ATF4 induces expression of DDIT3.
  SNCA inhibits HSPA5.
  Amyloid beta protein 40/Amyloid beta protein 42 activates CACNA1B group (CACNA1B, CACNA1C, CACNA1D, CACNA1F, CACNA1S), 129510377 [CHRNA7] and FAS.
  FAS activates FADD.
  FADD activates CASP8.
  CASP8 activates BID.
  BID activates BAX and BAK1.
  PRNP inhibits CACNA1B group.
  HTT inhibits STX1A.
  STX1A inhibits CACNA1B group.
  PRNP inhibits HSPA5.
  HTT activates MAP3K10.
  MAP3K10 activates MAP2K7 by phosphorylation.
  Rotenone inhibits ND1 group (ND1, ND2, ND3, ND4, ND4L, ND5, ND6, NDUFV1, NDUFV2, NDUFV3, NDUFA1, NDUFA2, NDUFA3, COXFA4, COXFA4L2, NDUFA5, NDUFA6, NDUFA7, NDUFA8, NDUFA9, NDUFA10, NDUFAB1, NDUFA11, NDUFA12, NDUFA13, NDUFB2, NDUFB3, NDUFB4, NDUFB5, NDUFB6, NDUFB7, NDUFB8, NDUFB9, NDUFB10, NDUFB11, NDUFS1, NDUFS2, NDUFS3, NDUFS4, NDUFS5, NDUFS6, NDUFS7, NDUFS8, NDUFC1, NDUFC2, 129496000 [NDUFV3], 129509004 [NDUFA1], 129510084 [NDUFA2], 129516053 [NDUFA3], 129521197 [NDUFA3], 129494510 [NDUFA4], 129494624 [NDUFA4], 129506342 [NDUFA4], 129511392 [NDUFA4], 129513361 [NDUFA4], 129521225 [NDUFA4], 129508091 [NDUFA5], 129499056 [NDUFA5], 129509859 [NDUFA5], 129513410 [NDUFA5], 129521758 [NDUFA9], 129504115 [NDUFA11], 129518682 [NDUFB2], 129507967 [NDUFB10], 129519941 [NDUFS4], 129503595 [NDUFC1]).
  FASLG activates FAS.
  1-Methyl-4-phenylpyridinium inhibits ND1 group.
  PINK1 inhibits ND1 group.
  SNCA inhibits ND1 group.
  TARDBP inhibits ND1 group.
  LRRK2 indirectly activates 129502969 [CYC] group.
  HTT has lost its interaction with the complex of HIP1 + IFT57 + CASP8.
  The complex of HIP1 + IFT57 + CASP8 activates CASP3.
  129497876 [CASP12] activates CASP3.
  Maneb inhibits CYTB group (CYTB, 129499648 [UQCRFS1], 129502532 [CYC1], 129522437 [QCR1], 129504493 [QCR2], 129500429 [QCR2], 129519488 [QCR2], 129520545 [QCR6], 129495773 [QCR7], 129495294 [QCR8], 129508006 [QCR9], 129518582 [QCR10], 129521701 [QCR10]).
  SOD1 inhibits VDAC1 and TOMM40/TOMM40L.
  SOD1 indirectly activates Superoxide/Hydrogen peroxide.
  Amyloid beta protein 40/Amyloid beta protein 42 inhibits COX3 group (COX3, COX1, COX2, COX7A2L, 129495759 [COX4], 129497908 [COX4], 129506420 [COX5A], 129503401 [COX5B], 129511767 [COX5B], 129506563 [COX6A], 129507766 [COX6A], 129515528 [COX6A], 129517494 [COX6A], 129517582 [COX6A], 129519968 [COX6A], 129500820 [COX6B], 129502847 [COX6B], 129496649 [COX6B], 129496689 [COX6B], 129500731 [COX6B], 129507555 [COX6B], 129510891 [COX6B], 129513370 [COX6B], 129495809 [COX6C], 129495992 [COX7A], 129500365 [COX7A], 129516441 [COX7A], 129518196 [COX7A], 129513127 [COX7A], 129503871 [COX7B], 129517518 [COX7B], 129517615 [COX7B], 129510926 [COX7B], 129518990 [COX7B], 129504239 [COX7C], 129504628 [COX7C], 129512105 [COX7C], 129521089 [COX7C], 129513948 [COX7C], 129502199 [COX8], 129507470 [COX8], 129510565 [COX8], 129517597 [COX8]).
  HTT inhibits SDHA group (SDHA, SDHB, SDHC, SDHD) and CYTB group.
  129495480 [BCL2]/129514527 [BCL2] inhibits VDAC1.
  HTRA2 inhibits 129502969 [CYC] group.
  TRAP1 inhibits 129502969 [CYC] group.
  APAF1 activates CASP9.
  PINK1 has lost its interaction with PRKN.
  PRKN has lost its interaction with MFN1/MFN2.
  Amyloid beta protein 40/Amyloid beta protein 42 activates PPID.
  Amyloid beta protein 40/Amyloid beta protein 42 inhibits HSD17B10.
  HSD17B10 activates VDAC1 group (VDAC1, SLC25A4, SLC25A31, SLC25A5, SLC25A6, PPIF, VDAC2, VDAC3).
  VDAC1 group indirectly activates 129502969 [CYC] group.
  PPID activates VDAC1 group.
  PARK7 has lost its interaction with BCL2L1.
  BCL2L1 has lost its interaction with BAX.
  BAX indirectly activates 129502969 [CYC] group.
  PRKN has lost its interaction with BAX.
  TNF activates TNFRSF1A/TNFRSF1B.
  TNFRSF1A/TNFRSF1B activates DAXX.
  DAXX activates MAP3K5.
  MAP3K5 activates MAP2K3 and MAP2K6 by phosphorylation.
  MAP2K3 activates MAPK11 group (MAPK11, MAPK12, MAPK13, MAPK14) by phosphorylation.
  MAP2K6 activates MAPK11 group by phosphorylation.
  OPTN has lost its interaction with MAP1LC3C/MAP1LC3A/MAP1LC3B.
  NEFL inhibits KIF5B group (KIF5B, KIF5A, KLC2, KLC1, KLC3, KLC4, 129495533 [KIF5], 129514572 [KIF5]).
  The complex of TBK1 + TANK activates SMCR8 by phosphorylation.
  The complex of TBK1 + TANK has lost its interaction with SQSTM1.
  SQSTM1 has lost its interaction with MAP1LC3C/MAP1LC3A/MAP1LC3B.
  RAB1A has lost its interaction with C9orf72.
  C9orf72 has lost its interaction with the complex of ULK1/ULK2 + ATG13 + ATG101.
  The complex of ULK1/ULK2 + ATG13 + ATG101 activates the complex of BECN2/BECN1 + PIK3R4 by phosphorylation.
  AMBRA1 activates BECN2/BECN1 by phosphorylation.
  HTT inhibits BECN2/BECN1.
  ATXN3 has lost its interaction with BECN2/BECN1.
  ALS2 has lost its interaction with RAB5A.
  ALS2 binds RAC1.
  PSEN1 activates GSK3B.
  GSK3B inhibits KIF5B group by phosphorylation.
  NEFM inhibits KIF5B group.
  NEFH inhibits KIF5B group.
  MTOR inhibits ULK1/ULK2.
  ATG101 activates RB1CC1 by phosphorylation.
  The complex of BECN2/BECN1 + PIK3R4 + NRBF2 + PIK3C3 + ATG14 activates 1-Phosphatidyl-1D-myo-inositol 3-phosphate.
  1-Phosphatidyl-1D-myo-inositol 3-phosphate activates WIPI2/WIPI1/129516094 [WIPI1_2] and ZFYVE1.
  ATG2A/ATG2B binds WIPI2/WIPI1/129516094 [WIPI1_2].
  Calcium cation activates PPP3CC group and CAPN1/CAPN2.
  CAPN1/CAPN2 activates CDK5R1.
  PPP3CC group activates GSK3B.
  GSK3B activates MAPT by phosphorylation.
  MAPT inhibits TUBA8 group (TUBA8, TUBA4A, TUBAL3, 129508060 [TUBA], 129505966 [TUBA], 129506205 [TUBA], 129507883 [TUBA], 129522967 [TUBA], 129517335 [TUBA], 129517394 [TUBA], 129517395 [TUBA]) and TUBB8B group (TUBB8B, TUBB6, TUBB1, TUBB3, TUBB2A, TUBB, TUBB4A, TUBB4B, 129507900 [TUBB]).
  CALM1 group activates CAMK2B group (CAMK2B, CAMK2G, CAMK2A, CAMK2D).
  CAMK2B group activates MAPT by phosphorylation.
  CDK5R1 activates MAPT by phosphorylation.
  PRNP activates GSK3B and CSNK2A1 group (CSNK2A1, CSNK2A2, CSNK2B, 129509341 [CSNK2A]).
  CSNK2A1 group inhibits KIF5B group by phosphorylation.
  HTT activates MAPK9/MAPK10/MAPK8.
  MAPK9/MAPK10/MAPK8 inhibits KIF5B group by phosphorylation.
  FZD1 group (FZD1, FZD7, FZD2, FZD3, FZD4, FZD8, FZD5, FZD6, FZD10, FZD9) activates DVL2/DVL1/DVL3.
  DVL2/DVL1/DVL3 inhibits GSK3B.
  GSK3B inhibits CTNNB1 by phosphorylation.
  CDK5 activates MAPT by phosphorylation.
  SOD1 inhibits DNAH6 group (DNAH6, DNAH14, DNAH11, DNAH2, DNAH9, DNAH5, DNAH10, DNAH17, DNAH7, DNAH3, DNAH8, DNAH1, DNAH12, DNALI1, DNAI1, DNAI2, DNAL1, DNAL4).
  Amyloid beta protein 40/Amyloid beta protein 42 activates AGER.
  Amyloid beta protein 40/Amyloid beta protein 42 indirectly activates DKK1/DKK4/DKK2.
  DKK1/DKK4/DKK2 inhibits WNT1 group (WNT1, WNT2B, WNT2, WNT3, WNT3A, WNT4, WNT5B, WNT5A, WNT6, WNT7B, WNT7A, WNT8A, WNT8B, WNT9B, WNT9A, WNT10A, WNT10B, WNT11, WNT16).
  WNT1 group activates the complex of LRP5/LRP6 + FZD1 group.
  AGER activates HRAS/KRAS/NRAS and NOX1/CYBB/NOX4.
  NOX1/CYBB/NOX4 activates Superoxide.
  Superoxide activates RELA/NFKB1.
  RELA/NFKB1 induces expression of NOS2, PTGS2, TNF, IL6, IL1A/IL1B and CSF1.
  HRAS/KRAS/NRAS activates ARAF/BRAF/RAF1.
  ARAF/BRAF/RAF1 activates MAP2K1/MAP2K2 by phosphorylation.
  MAP2K1/MAP2K2 activates MAPK1/MAPK3/129502349 [ERK] by phosphorylation.
  [Protein]-N(epsilon)-(carboxymethyl)lysine/[Protein]-N(epsilon)-(carboxyethyl)lysine/[Protein]-pyrraline activates AGER.

[Genes]
  APP (129502077): amyloid-beta precursor protein isoform X1 [K04520]
  MAPT (129507366): microtubule-associated protein tau isoform X1 [K04380]
  SNCA (129501829): alpha-synuclein [K04528]
  TARDBP (129513481): TAR DNA-binding protein 43 [K23600]
  129499971: RNA-binding protein FUS-like [K13098]
  FUS (129519945): RNA-binding protein FUS isoform X1 [K13098]
  SOD1 (129502030): superoxide dismutase [Cu-Zn] [K04565; EC 1.15.1.1]
  ATXN2 (129508177): ataxin-2 isoform X1 [K23625]
  ATXN2L (129519511): LOW QUALITY PROTEIN: ataxin-2-like protein [K23625]
  HTT (129510518): huntingtin [K04533]
  ATXN1L (129497532): ataxin-1-like [K23616]
  ATXN1 (129507462): ataxin-1 [K23616]
  ATXN3 (129514988): ataxin-3 isoform X1 [K11863; EC 3.4.22.-]
  PRNP (129495768): major prion protein [K05634]
  CHRM1 (129499185): muscarinic acetylcholine receptor M1 [K04129]
  CHRM3 (129499244): muscarinic acetylcholine receptor M3 [K04131]
  CHRM5 (129504266): muscarinic acetylcholine receptor M5 [K04133]
  SPTBN2 (129503104): spectrin beta chain, non-erythrocytic 2 isoform X1 [K23932]
  GRM1 (129500488): metabotropic glutamate receptor 1 isoform X1 [K04603]
  GRM5 (129506787): metabotropic glutamate receptor 5 isoform X1 [K04604]
  GNAQ (129500644): guanine nucleotide-binding protein G(q) subunit alpha [K04634]
  PRKN (129501049): E3 ubiquitin-protein ligase parkin isoform X1 [K04556; EC 2.3.2.31]
  PLCB1 (129496894): 1-phosphatidylinositol 4,5-bisphosphate phosphodiesterase beta-1 isoform X1 [K05858; EC 3.1.4.11]
  PLCB2 (129504276): 1-phosphatidylinositol 4,5-bisphosphate phosphodiesterase beta-2 isoform X1 [K05858; EC 3.1.4.11]
  PLCB4 (129497646): 1-phosphatidylinositol 4,5-bisphosphate phosphodiesterase beta-4 isoform X1 [K05858; EC 3.1.4.11]
  PLCB3 (129500550): 1-phosphatidylinositol 4,5-bisphosphate phosphodiesterase beta-3 [K05858; EC 3.1.4.11]
  PLCG1 (129493567): 1-phosphatidylinositol 4,5-bisphosphate phosphodiesterase gamma-1 isoform X1 [K01116; EC 3.1.4.11]
  PRKCA (129494612): protein kinase C alpha type [K02677; EC 2.7.11.13]
  PRKCB (129519978): protein kinase C beta type isoform X1 [K19662; EC 2.7.11.13]
  PRKCG (129500385): protein kinase C gamma type [K19663; EC 2.7.11.13]
  TRPC3 (129504368): short transient receptor potential channel 3 isoform X1 [K04966]
  SIGMAR1 (129494509): sigma non-opioid intracellular receptor 1 isoform X1 [K20719]
  ITPR1 (129521608): inositol 1,4,5-trisphosphate receptor type 1 isoform X1 [K04958]
  ITPR2 (129505465): inositol 1,4,5-trisphosphate receptor type 2 [K04959]
  ITPR3 (129512495): inositol 1,4,5-trisphosphate receptor type 3 isoform X1 [K04960]
  RYR1 (129499919): ryanodine receptor 1 [K04961]
  RYR2 (129499256): ryanodine receptor 2 [K04962]
  RYR3 (129504130): ryanodine receptor 3 [K04963]
  PDYN (129495656): proenkephalin-B [K15840]
  DLG4 (129496980): disks large homolog 4 isoform X1 [K11828]
  GRIN1 (129505656): glutamate receptor ionotropic, NMDA 1 isoform X1 [K05208]
  GRIN2A (129520006): glutamate receptor ionotropic, NMDA 2A isoform X1 [K05209]
  GRIN2B (129517144): glutamate receptor ionotropic, NMDA 2B [K05210]
  GRIN2C (129511343): glutamate receptor ionotropic, NMDA 2C [K05211]
  GRIN2D (129500619): LOW QUALITY PROTEIN: glutamate receptor ionotropic, NMDA 2D [K05212]
  GRIA1 (129509702): glutamate receptor 1 isoform X1 [K05197]
  GRIA2 (129516741): glutamate receptor 2 isoform X1 [K05198]
  GRIA3 (129518361): glutamate receptor 3 isoform X1 [K05199]
  GRIA4 (129497696): glutamate receptor 4 isoform X1 [K05200]
  CACNA1B (129515558): voltage-dependent N-type calcium channel subunit alpha-1B [K04849]
  CACNA1C (129503382): LOW QUALITY PROTEIN: voltage-dependent L-type calcium channel subunit alpha-1C [K04850]
  CACNA1D (129521343): voltage-dependent L-type calcium channel subunit alpha-1D [K04851]
  CACNA1F (129517804): voltage-dependent L-type calcium channel subunit alpha-1F isoform X1 [K04853]
  CACNA1S (129505985): voltage-dependent L-type calcium channel subunit alpha-1S [K04857]
  STX1A (129520204): syntaxin-1A isoform X1 [K04560]
  129510377: nicotinic acetylcholine receptor alpha-7 [K04809]
  ATP2A2 (129508024): sarcoplasmic/endoplasmic reticulum calcium ATPase 2 [K05853; EC 7.2.2.10]
  ATP2A1 (129520194): sarcoplasmic/endoplasmic reticulum calcium ATPase 1 isoform X1 [K05853; EC 7.2.2.10]
  ATP2A3 (129513950): sarcoplasmic/endoplasmic reticulum calcium ATPase 3 isoform X1 [K05853; EC 7.2.2.10]
  PSEN1 (129496031): presenilin-1 isoform X1 [K04505; EC 3.4.23.-]
  PSEN2 (129509080): presenilin-2 isoform X1 [K04522; EC 3.4.23.-]
  DERL1 (129502523): derlin-1 [K11519]
  VCP (129494854): transitional endoplasmic reticulum ATPase [K13525]
  129508717: ubiquitin-60S ribosomal protein L40-like [K02927]
  UBA52 (129521762): ubiquitin-60S ribosomal protein L40 [K02927]
  129508005: ubiquitin-40S ribosomal protein S27a [K02977]
  129518532: ubiquitin-40S ribosomal protein S27a-like [K02977]
  RPS27A (129511787): ubiquitin-40S ribosomal protein S27a [K02977]
  129520671: ubiquitin-40S ribosomal protein S27a-like [K02977]
  UBB (129497617): polyubiquitin-B [K08770]
  PSMA6 (129499526): proteasome subunit alpha type-6 isoform X1 [K02730; EC 3.4.25.1]
  129514759: proteasome subunit alpha type-6-like [K02730; EC 3.4.25.1]
  PSMA2 (129494378): proteasome subunit alpha type-2 [K02726; EC 3.4.25.1]
  PSMA4 (129519758): proteasome subunit alpha type-4 [K02728; EC 3.4.25.1]
  PSMA8 (129509073): proteasome subunit alpha-type 8 isoform X1 [K02731; EC 3.4.25.1]
  PSMA7 (129498409): proteasome subunit alpha type-7 [K02731; EC 3.4.25.1]
  129516087: proteasome subunit alpha type-7-like [K02731; EC 3.4.25.1]
  PSMA5 (129519958): proteasome subunit alpha type-5 [K02729; EC 3.4.25.1]
  129508657: proteasome subunit alpha type-1-like [K02725; EC 3.4.25.1]
  129494563: proteasome subunit alpha type-1-like [K02725; EC 3.4.25.1]
  129494788: proteasome subunit alpha type-1-like [K02725; EC 3.4.25.1]
  129496326: proteasome subunit alpha type-1-like [K02725; EC 3.4.25.1]
  129496698: proteasome subunit alpha type-1-like [K02725; EC 3.4.25.1]
  129504199: proteasome subunit alpha type-1 [K02725; EC 3.4.25.1]
  PSMA1 (129505151): proteasome subunit alpha type-1 [K02725; EC 3.4.25.1]
  129498861: proteasome subunit alpha type-1-like [K02725; EC 3.4.25.1]
  129499236: proteasome subunit alpha type-1-like [K02725; EC 3.4.25.1]
  129515388: proteasome subunit alpha type-1-like [K02725; EC 3.4.25.1]
  129515397: proteasome subunit alpha type-1-like [K02725; EC 3.4.25.1]
  129516469: proteasome subunit alpha type-1-like [K02725; EC 3.4.25.1]
  129518477: proteasome subunit alpha type-1-like [K02725; EC 3.4.25.1]
  129501655: proteasome subunit alpha type-3-like [K02727; EC 3.4.25.1]
  PSMA3 (129496265): proteasome subunit alpha type-3 [K02727; EC 3.4.25.1]
  129519536: proteasome subunit alpha type-3-like [K02727; EC 3.4.25.1]
  129515093: proteasome subunit alpha type-3-like [K02727; EC 3.4.25.1]
  PSMB6 (129497339): proteasome subunit beta type-6 [K02738; EC 3.4.25.1]
  PSMB7 (129515341): proteasome subunit beta type-7 [K02739; EC 3.4.25.1]
  PSMB3 (129507717): proteasome subunit beta type-3 [K02735; EC 3.4.25.1]
  PSMB2 (129520861): proteasome subunit beta type-2 isoform X1 [K02734; EC 3.4.25.1]
  PSMB5 (129499566): proteasome subunit beta type-5 [K02737; EC 3.4.25.1]
  PSMB1 (129512966): proteasome subunit beta type-1 [K02732; EC 3.4.25.1]
  PSMB4 (129501288): proteasome subunit beta type-4 [K02736; EC 3.4.25.1]
  PSMC2 (129494062): 26S proteasome regulatory subunit 7 [K03061]
  PSMC1 (129496104): 26S proteasome regulatory subunit 4 isoform X1 [K03062]
  PSMC4 (129501026): 26S proteasome regulatory subunit 6B [K03063]
  PSMC6 (129496164): 26S proteasome regulatory subunit 10B [K03064]
  PSMC3 (129503039): 26S proteasome regulatory subunit 6A isoform X1 [K03065]
  PSMC5 (129511360): 26S proteasome regulatory subunit 8 isoform X1 [K03066]
  PSMD2 (129498487): 26S proteasome non-ATPase regulatory subunit 2 [K03028]
  PSMD1 (129493603): 26S proteasome non-ATPase regulatory subunit 1 [K03032]
  PSMD3 (129505415): 26S proteasome non-ATPase regulatory subunit 3 [K03033]
  PSMD9 (129508077): 26S proteasome non-ATPase regulatory subunit 9 [K06693]
  PSMD12 (129515416): 26S proteasome non-ATPase regulatory subunit 12 [K03035]
  129512868: LOW QUALITY PROTEIN: 26S proteasome non-ATPase regulatory subunit 12-like [K03035]
  PSMD11 (129515240): 26S proteasome non-ATPase regulatory subunit 11 [K03036]
  PSMD6 (129522308): 26S proteasome non-ATPase regulatory subunit 6 [K03037]
  PSMD7 (129497533): 26S proteasome non-ATPase regulatory subunit 7 [K03038]
  PSMD13 (129494302): 26S proteasome non-ATPase regulatory subunit 13 [K03039]
  PSMD4 (129501518): 26S proteasome non-ATPase regulatory subunit 4 [K03029]
  PSMD14 (129498701): 26S proteasome non-ATPase regulatory subunit 14 [K03030]
  PSMD8 (129499914): 26S proteasome non-ATPase regulatory subunit 8 [K03031]
  ADRM1 (129498625): proteasomal ubiquitin receptor ADRM1 [K06691]
  129504638: 26S proteasome complex subunit SEM1-like [K10881]
  SEM1 (129498270): 26S proteasome complex subunit SEM1 [K10881]
  UCHL1 (129510393): ubiquitin carboxyl-terminal hydrolase isozyme L1 [K05611; EC 3.4.19.12]
  UBA1 (129517789): ubiquitin-like modifier-activating enzyme 1 [K03178; EC 6.2.1.45]
  UBA7 (129522373): ubiquitin-like modifier-activating enzyme 7 isoform X1 [K10698; EC 6.2.1.45]
  UBE2L3 (129507957): ubiquitin-conjugating enzyme E2 L3 isoform X1 [K04552; EC 2.3.2.23]
  129509257: ubiquitin-conjugating enzyme E2 L3 [K04552; EC 2.3.2.23]
  129502499: ubiquitin-conjugating enzyme E2 L3-like [K04552; EC 2.3.2.23]
  UBE2L6 (129494405): ubiquitin/ISG15-conjugating enzyme E2 L6 isoform X1 [K04553; EC 2.3.2.23]
  UBE2J2 (129497425): ubiquitin-conjugating enzyme E2 J2 [K04554; EC 2.3.2.23]
  UBE2J1 (129512894): ubiquitin-conjugating enzyme E2 J1 [K10578; EC 2.3.2.23]
  UBE2G2 (129501993): ubiquitin-conjugating enzyme E2 G2 isoform X1 [K04555; EC 2.3.2.23]
  UBE2G1 (129496795): ubiquitin-conjugating enzyme E2 G1 [K10575; EC 2.3.2.23]
  GPR37 (129498097): prosaposin receptor GPR37 [K04243]
  SEPTIN5 (129508093): septin-5 isoform X1 [K04557]
  SNCAIP (129494907): synphilin-1 isoform X1 [K04558]
  HSPA5 (129505834): endoplasmic reticulum chaperone BiP [K09490; EC 5.6.1.10]
  VAPB (129493552): vesicle-associated membrane protein-associated protein B/C isoform X1 [K10707]
  ATF6 (129515280): cyclic AMP-dependent transcription factor ATF-6 alpha isoform X1 [K09054]
  DDIT3 (129511473): DNA damage-inducible transcript 3 protein [K04452]
  XBP1 (129508383): LOW QUALITY PROTEIN: X-box-binding protein 1 [K09027]
  ERN1 (129506702): serine/threonine-protein kinase/endoribonuclease IRE1 isoform X1 [K08852; EC 2.7.11.1, 3.1.26.-]
  TRAF2 (129515072): TNF receptor-associated factor 2 [K03173; EC 2.3.2.27]
  MAP3K5 (129509222): LOW QUALITY PROTEIN: mitogen-activated protein kinase kinase kinase 5 [K04426; EC 2.7.11.25]
  MAP2K7 (129521885): dual specificity mitogen-activated protein kinase kinase 7 isoform X1 [K04431; EC 2.7.12.2]
  MAPK9 (129494670): mitogen-activated protein kinase 9 isoform X1 [K04440; EC 2.7.11.24]
  MAPK10 (129501796): mitogen-activated protein kinase 10 isoform X1 [K04440; EC 2.7.11.24]
  MAPK8 (129522825): mitogen-activated protein kinase 8 isoform X1 [K04440; EC 2.7.11.24]
  129497876: caspase-12 [K04741; EC 3.4.22.-]
  MAP3K10 (129501025): mitogen-activated protein kinase kinase kinase 10 [K04418; EC 2.7.11.25]
  EIF2AK3 (129511084): eukaryotic translation initiation factor 2-alpha kinase 3 [K08860; EC 2.7.11.1]
  EIF2S1 (129496206): eukaryotic translation initiation factor 2 subunit 1 [K03237]
  ATF4 (129511576): cyclic AMP-dependent transcription factor ATF-4 [K04374]
  SLC6A3 (129498894): sodium-dependent dopamine transporter [K05036]
  PINK1 (129513725): serine/threonine-protein kinase PINK1, mitochondrial [K05688; EC 2.7.11.1]
  ND1 (8690253): NADH dehydrogenase subunit 1 [K03878; EC 7.1.1.2]
  ND2 (8690241): NADH dehydrogenase subunit 2 [K03879; EC 7.1.1.2]
  ND3 (8690247): NADH dehydrogenase subunit 3 [K03880; EC 7.1.1.2]
  ND4 (8690249): NADH dehydrogenase subunit 4 [K03881; EC 7.1.1.2]
  ND4L (8690248): NADH dehydrogenase subunit 4L [K03882; EC 7.1.1.2]
  ND5 (8690250): NADH dehydrogenase subunit 5 [K03883; EC 7.1.1.2]
  ND6 (8690251): NADH dehydrogenase subunit 6 [K03884; EC 7.1.1.2]
  NDUFV1 (129503083): NADH dehydrogenase [ubiquinone] flavoprotein 1, mitochondrial [K03942; EC 7.1.1.2]
  NDUFV2 (129508699): NADH dehydrogenase [ubiquinone] flavoprotein 2, mitochondrial [K03943; EC 7.1.1.2]
  NDUFV3 (129502163): NADH dehydrogenase [ubiquinone] flavoprotein 3, mitochondrial isoform X1 [K03944]
  129496000: LOW QUALITY PROTEIN: uncharacterized protein LOC129496000 [K03944]
  129509004: LOW QUALITY PROTEIN: NADH dehydrogenase [ubiquinone] 1 alpha subcomplex subunit 1-like [K03945]
  NDUFA1 (129518265): NADH dehydrogenase [ubiquinone] 1 alpha subcomplex subunit 1 [K03945]
  129510084: NADH dehydrogenase [ubiquinone] 1 alpha subcomplex subunit 2-like [K03946]
  NDUFA2 (129514260): NADH dehydrogenase [ubiquinone] 1 alpha subcomplex subunit 2 [K03946]
  NDUFA3 (129500932): NADH dehydrogenase [ubiquinone] 1 alpha subcomplex subunit 3 [K03947]
  129516053: NADH dehydrogenase [ubiquinone] 1 alpha subcomplex subunit 3-like [K03947]
  129521197: NADH dehydrogenase [ubiquinone] 1 alpha subcomplex subunit 3-like [K03947]
  129494510: cytochrome c oxidase subunit NDUFA4-like [K03948]
  129494624: cytochrome c oxidase subunit NDUFA4-like [K03948]
  COXFA4 (129503020): cytochrome c oxidase subunit NDUFA4 [K03948]
  129506342: cytochrome c oxidase subunit NDUFA4-like [K03948]
  129511392: cytochrome c oxidase subunit NDUFA4-like [K03948]
  COXFA4L2 (129511553): NADH dehydrogenase [ubiquinone] 1 alpha subcomplex subunit 4-like 2 [K03948]
  129513361: cytochrome c oxidase subunit NDUFA4-like [K03948]
  129521225: LOW QUALITY PROTEIN: cytochrome c oxidase subunit NDUFA4-like [K03948]
  129508091: NADH dehydrogenase [ubiquinone] 1 alpha subcomplex subunit 5 [K03949]
  NDUFA5 (129498109): NADH dehydrogenase [ubiquinone] 1 alpha subcomplex subunit 5 isoform X1 [K03949]
  129499056: NADH dehydrogenase [ubiquinone] 1 alpha subcomplex subunit 5-like [K03949]
  129509859: NADH dehydrogenase [ubiquinone] 1 alpha subcomplex subunit 5-like [K03949]
  129513410: NADH dehydrogenase [ubiquinone] 1 alpha subcomplex subunit 5-like [K03949]
  NDUFA6 (129511720): NADH dehydrogenase [ubiquinone] 1 alpha subcomplex subunit 6 [K03950]
  NDUFA7 (129522012): NADH dehydrogenase [ubiquinone] 1 alpha subcomplex subunit 7 [K03951]
  NDUFA8 (129516722): NADH dehydrogenase [ubiquinone] 1 alpha subcomplex subunit 8 [K03952]
  NDUFA9 (129503435): NADH dehydrogenase [ubiquinone] 1 alpha subcomplex subunit 9, mitochondrial isoform X1 [K03953]
  129521758: NADH dehydrogenase [ubiquinone] 1 alpha subcomplex subunit 9, mitochondrial-like [K03953]
  NDUFA10 (129493906): NADH dehydrogenase [ubiquinone] 1 alpha subcomplex subunit 10, mitochondrial [K03954]
  NDUFAB1 (129519296): acyl carrier protein, mitochondrial [K03955]
  129504115: NADH dehydrogenase [ubiquinone] 1 alpha subcomplex subunit 11-like [K03956]
  NDUFA11 (129521377): LOW QUALITY PROTEIN: NADH dehydrogenase [ubiquinone] 1 alpha subcomplex subunit 11 [K03956]
  NDUFA12 (129516999): NADH dehydrogenase [ubiquinone] 1 alpha subcomplex subunit 12 isoform X1 [K11352]
  NDUFA13 (129521333): NADH dehydrogenase [ubiquinone] 1 alpha subcomplex subunit 13 [K11353]
  NDUFB2 (129516190): NADH dehydrogenase [ubiquinone] 1 beta subcomplex subunit 2, mitochondrial [K03958]
  129518682: NADH dehydrogenase [ubiquinone] 1 beta subcomplex subunit 2, mitochondrial-like [K03958]
  NDUFB3 (129522803): NADH dehydrogenase [ubiquinone] 1 beta subcomplex subunit 3 [K03959]
  NDUFB4 (129503594): NADH dehydrogenase [ubiquinone] 1 beta subcomplex subunit 4 [K03960]
  NDUFB5 (129498921): NADH dehydrogenase [ubiquinone] 1 beta subcomplex subunit 5, mitochondrial [K03961]
  NDUFB6 (129494756): NADH dehydrogenase [ubiquinone] 1 beta subcomplex subunit 6 [K03962]
  NDUFB7 (129522449): NADH dehydrogenase [ubiquinone] 1 beta subcomplex subunit 7 [K03963]
  NDUFB8 (129493660): NADH dehydrogenase [ubiquinone] 1 beta subcomplex subunit 8, mitochondrial [K03964]
  NDUFB9 (129502473): NADH dehydrogenase [ubiquinone] 1 beta subcomplex subunit 9 [K03965]
  129507967: NADH dehydrogenase [ubiquinone] 1 beta subcomplex subunit 10-like [K03966]
  NDUFB10 (129519719): NADH dehydrogenase [ubiquinone] 1 beta subcomplex subunit 10 [K03966]
